Organism: Corallococcus exiguus. Proteins placed by automatic annotation (unreviewed entries).

Sub-pathway: malonyl-CoA from acetyl-CoA
Step 1 of 1: biotin carboxylase (EC 6.3.4.14). Genes: accC (GTZ93_13015, A0A7X4Y8S4)
  N(6)-biotinyl-L-lysyl-[protein] + hydrogencarbonate + ATP = N(6)-carboxybiotinyl-L-lysyl-[protein] + ADP + phosphate + H(+) [RHEA:13501]
Step 1 of 1: acetyl-CoA carboxytransferase (EC 2.1.3.15). Genes: accD (GTZ93_30360, A0A7X4YG61), accA (GTZ93_27490, A0A7Y1S630)
  N(6)-carboxybiotinyl-L-lysyl-[protein] + acetyl-CoA = N(6)-biotinyl-L-lysyl-[protein] + malonyl-CoA [RHEA:54728]

Not placed at a step:
Other members. Genes: accC (GTZ93_04830, A0A7X4Y5A4)

Pathway: malonyl-CoA biosynthesis (lipid metabolism) in Corallococcus exiguus.
